Organism: Arabidopsis thaliana
Source: MapMan bin assignment (MapMan store resource 532)

Pyrimidine moiety (1):
THIC

Thiazole moiety (2):
AT3G24030, THI1

Bifunctional hydroxymethylpyrimidine kinase and diphosphorylase (1):
- TH1 (thiamine biosynthesis protein)

Monophosphate phosphatase (1):
AT5G32470

Diphosphokinase (2):
- TPK1 (thiamine pyrophosphokinase1)
- TPK2 (thiamine pyrophosphokinase 2)

Diphosphate transporter (2):
AT5G48970, AT3G21390

MapMan bin: Coenzyme metabolism > thiamine pyrophosphate biosynthesis
Identifier: 7.2
Parent bin: Coenzyme metabolism
Child terms with annotated genes: Coenzyme metabolism > thiamine pyrophosphate biosynthesis > pyrimidine moiety (1); Coenzyme metabolism > thiamine pyrophosphate biosynthesis > thiazole moiety (2); Coenzyme metabolism > thiamine pyrophosphate biosynthesis > bifunctional hydroxymethylpyrimidine kinase and thiamine-phosphate diphosphorylase (Th1) (1); Coenzyme metabolism > thiamine pyrophosphate biosynthesis > thiamine monophosphate phosphatase (Th2) (1); Coenzyme metabolism > thiamine pyrophosphate biosynthesis > thiamine diphosphokinase (2); Coenzyme metabolism > thiamine pyrophosphate biosynthesis > thiamine diphosphate transporter (2)
